Pathway: Valine, leucine and isoleucine biosynthesis - Corynebacterium uberis
KEGG pathway cuw00290
Organism: Corynebacterium uberis (Prokaryotes > Bacteria > Actinomycetota > Corynebacterium)
Projected from a reference pathway through KEGG orthologs, so not all of it need apply to this organism.
Only part of this genome's gene assignments is listed here.
Class: Metabolism > Amino acid metabolism

Valine/isoleucine biosynthesis, pyruvate => valine / 2-oxobutanoate => isoleucine (module M00019, complete in this genome)
1) Pyruvate => (S)-2-Acetolactate. (S)-2-Acetolactate + CO2 <=> 2 Pyruvate (R00226, EC 2.2.1.6). Catalysed by acetolactate synthase I/II/III large subunit: LH390_05045; acetolactate synthase I/III small subunit: ilvN (LH390_05050).
2) (S)-2-Acetolactate <=> 3-Hydroxy-3-methyl-2-oxobutanoic acid (R05071, EC 1.1.1.86). Catalysed by ketol-acid reductoisomerase: ilvC (LH390_05055).
3) 3-Hydroxy-3-methyl-2-oxobutanoic acid <=> (R)-2,3-Dihydroxy-3-methylbutanoate. (R)-2,3-Dihydroxy-3-methylbutanoate + NADP+ <=> 3-Hydroxy-3-methyl-2-oxobutanoic acid + NADPH + H+ (R04440, EC 1.1.1.86). Catalysed by ketol-acid reductoisomerase: ilvC.
Alternative to steps 2-3: (S)-2-Acetolactate => (R)-2,3-Dihydroxy-3-methylbutanoate. (R)-2,3-Dihydroxy-3-methylbutanoate + NADP+ <=> (S)-2-Acetolactate + NADPH + H+ (R04439, EC 1.1.1.86). Catalysed by ketol-acid reductoisomerase: ilvC.
4) (R)-2,3-Dihydroxy-3-methylbutanoate => 3-Methyl-2-oxobutanoic acid. (R)-2,3-Dihydroxy-3-methylbutanoate <=> 3-Methyl-2-oxobutanoic acid + H2O (R04441, EC 4.2.1.9). Catalysed by dihydroxy-acid dehydratase: ilvD (LH390_05030).
5) 3-Methyl-2-oxobutanoic acid => L-Valine. L-Valine + 2-Oxoglutarate <=> 3-Methyl-2-oxobutanoic acid + L-Glutamate (R01214, EC 2.6.1.42). Catalysed by branched-chain amino acid aminotransferase: LH390_07800.
6) New starting compound: 2-Oxobutanoate => (S)-2-Aceto-2-hydroxybutanoate. Pyruvate + 2-Oxobutanoate <=> (S)-2-Aceto-2-hydroxybutanoate + CO2 (R08648, EC 2.2.1.6). Catalysed by acetolactate synthase I/II/III large subunit: LH390_05045; acetolactate synthase I/III small subunit: ilvN.
7) (S)-2-Aceto-2-hydroxybutanoate <=> (R)-3-Hydroxy-3-methyl-2-oxopentanoate (R05069, EC 1.1.1.86). Catalysed by ketol-acid reductoisomerase: ilvC.
8) (R)-3-Hydroxy-3-methyl-2-oxopentanoate <=> (R)-2,3-Dihydroxy-3-methylpentanoate. (R)-2,3-Dihydroxy-3-methylpentanoate + NADP+ <=> (R)-3-Hydroxy-3-methyl-2-oxopentanoate + NADPH + H+ (R05068, EC 1.1.1.86). Catalysed by ketol-acid reductoisomerase: ilvC.
9) (R)-2,3-Dihydroxy-3-methylpentanoate => (S)-3-Methyl-2-oxopentanoic acid. (R)-2,3-Dihydroxy-3-methylpentanoate <=> (S)-3-Methyl-2-oxopentanoic acid + H2O (R05070, EC 4.2.1.9). Catalysed by dihydroxy-acid dehydratase: ilvD.
10) (S)-3-Methyl-2-oxopentanoic acid => L-Isoleucine. L-Isoleucine + 2-Oxoglutarate <=> (S)-3-Methyl-2-oxopentanoic acid + L-Glutamate (R02199, EC 2.6.1.42). Catalysed by branched-chain amino acid aminotransferase: LH390_07800.

Leucine biosynthesis, 2-oxoisovalerate => 2-oxoisocaproate (module M00432, complete in this genome)
1) 3-Methyl-2-oxobutanoic acid + Acetyl-CoA => alpha-Isopropylmalate. alpha-Isopropylmalate + CoA <=> Acetyl-CoA + 3-Methyl-2-oxobutanoic acid + H2O (R01213, EC 2.3.3.13). Catalysed by 2-isopropylmalate synthase: leuA (LH390_00805).
2) alpha-Isopropylmalate <=> (2R,3S)-3-Isopropylmalate. alpha-Isopropylmalate <=> 2-Isopropylmaleate + H2O (R03968, EC 4.2.1.33). Catalysed by 3-isopropylmalate/(R)-2-methylmalate dehydratase large subunit: leuC (LH390_05160); 3-isopropylmalate/(R)-2-methylmalate dehydratase small subunit: leuD (LH390_05165). Then: (2R,3S)-3-Isopropylmalate <=> 2-Isopropylmaleate + H2O (R04001, EC 4.2.1.33). Catalysed by 3-isopropylmalate/(R)-2-methylmalate dehydratase large subunit: leuC; 3-isopropylmalate/(R)-2-methylmalate dehydratase small subunit: leuD.
3) (2R,3S)-3-Isopropylmalate => 4-Methyl-2-oxopentanoate. (2R,3S)-3-Isopropylmalate + NAD+ <=> (2S)-2-Isopropyl-3-oxosuccinate + NADH + H+ (R04426, EC 1.1.1.85). Catalysed by 3-isopropylmalate dehydrogenase: LH390_05085. Then: 4-Methyl-2-oxopentanoate + CO2 <=> (2S)-2-Isopropyl-3-oxosuccinate (R01652). Non-enzymatic.

Isoleucine biosynthesis, pyruvate => 2-oxobutanoate (module M00535, partly present)
1) Pyruvate => (R)-2-Methylmalate. Reaction R07399.
2) (R)-2-Methylmalate => 2-Methylmaleate. (R)-2-Methylmalate <=> 2-Methylmaleate + H2O (R03896, EC 4.2.1.35). Catalysed by 3-isopropylmalate/(R)-2-methylmalate dehydratase large subunit: leuC; 3-isopropylmalate/(R)-2-methylmalate dehydratase small subunit: leuD.
3) 2-Methylmaleate => D-erythro-3-Methylmalate. 2-Methylmaleate + H2O <=> D-erythro-3-Methylmalate (R03898, EC 4.2.1.35). Catalysed by 3-isopropylmalate/(R)-2-methylmalate dehydratase large subunit: leuC; 3-isopropylmalate/(R)-2-methylmalate dehydratase small subunit: leuD.
4) D-erythro-3-Methylmalate => 2-Oxobutanoate. 2-Oxobutanoate + CO2 + NADH + H+ <=> D-erythro-3-Methylmalate + NAD+ (R00994, EC 1.1.1.85). Catalysed by 3-isopropylmalate dehydrogenase: LH390_05085.

Further reactions
L-Threonine => 2-Oxobutanoate. L-Threonine <=> 2-Oxobutanoate + Ammonia (R00996, EC 4.3.1.19). Catalysed by threonine dehydratase: ilvA (LH390_07410).
3-Methyl-2-oxobutanoic acid <=> L-Valine. L-Valine + Pyruvate <=> 3-Methyl-2-oxobutanoic acid + L-Alanine (R01215, EC 2.6.1.66). Catalysed by alanine-synthesizing transaminase: LH390_10660.
L-Leucine <=> 4-Methyl-2-oxopentanoate. L-Leucine + 2-Oxoglutarate <=> 4-Methyl-2-oxopentanoate + L-Glutamate (R01090, EC 2.6.1.42). Catalysed by branched-chain amino acid aminotransferase: LH390_07800.

Modules complete in this genome
Valine/isoleucine biosynthesis, pyruvate => valine / 2-oxobutanoate => isoleucine (M00019)
Isoleucine biosynthesis, threonine => 2-oxobutanoate => isoleucine (M00570)
Leucine biosynthesis, 2-oxoisovalerate => 2-oxoisocaproate (M00432)
